# Lipopolysaccharide biosynthesis - Candidatus Moanibacter tarae
KEGG pathway mtar00540
Organism: Candidatus Moanibacter tarae (Prokaryotes > Bacteria > Verrucomicrobiota > Moanibacter)
The steps and any description are KEGG's general ones. This genome's genes are matched to them by orthology.
Class: Metabolism > Glycan biosynthesis and metabolism

[KDO2-lipid A biosynthesis, Raetz pathway, LpxL-LpxM type (module M00060, partly present)]
1. UDP-N-acetyl-alpha-D-glucosamine => UDP-3-O-(3-hydroxytetradecanoyl)-N-acetylglucosamine. (3R)-3-Hydroxytetradecanoyl-[acyl-carrier protein] + UDP-N-acetyl-alpha-D-glucosamine <=> Acyl-carrier protein + UDP-3-O-(3-hydroxytetradecanoyl)-N-acetylglucosamine (R04567, EC 2.3.1.129). Catalysed by UDP-N-acetylglucosamine acyltransferase: lpxA (DF168_01366).
2. UDP-3-O-(3-hydroxytetradecanoyl)-N-acetylglucosamine => UDP-3-O-(3-hydroxytetradecanoyl)-D-glucosamine. UDP-3-O-(3-hydroxytetradecanoyl)-N-acetylglucosamine + H2O <=> UDP-3-O-(3-hydroxytetradecanoyl)-D-glucosamine + Acetate (R04587, EC 3.5.1.108). Catalysed by UDP-3-O-[3-hydroxymyristoyl] N-acetylglucosamine deacetylase / 3-hydroxyacyl-[acyl-carrier-protein] dehydratase: lpxC (DF168_01367).
3. UDP-3-O-(3-hydroxytetradecanoyl)-D-glucosamine => UDP-2,3-bis(3-hydroxytetradecanoyl)glucosamine. UDP-3-O-(3-hydroxytetradecanoyl)-D-glucosamine + (3R)-3-Hydroxytetradecanoyl-[acyl-carrier protein] <=> UDP-2,3-bis(3-hydroxytetradecanoyl)glucosamine + Acyl-carrier protein (R04550, EC 2.3.1.191). Catalysed by UDP-3-O-[3-hydroxymyristoyl] glucosamine N-acyltransferase: lpxD (DF168_02224).
4. UDP-2,3-bis(3-hydroxytetradecanoyl)glucosamine => Lipid X. UDP-2,3-bis(3-hydroxytetradecanoyl)glucosamine + H2O <=> UMP + Lipid X (R04549, EC 3.6.1.54). Catalysed by UDP-2,3-diacylglucosamine hydrolase: lpxI (DF168_00848).
5. UDP-2,3-bis(3-hydroxytetradecanoyl)glucosamine + Lipid X => Lipid A disaccharide. UDP-2,3-bis(3-hydroxytetradecanoyl)glucosamine + Lipid X <=> UDP + Lipid A disaccharide (R04606, EC 2.4.1.182). Catalysed by lipid-A-disaccharide synthase: lpxB (DF168_01594).
6. Lipid A disaccharide => 2,3,2'3'-Tetrakis(3-hydroxytetradecanoyl)-D-glucosaminyl-1,6-beta-D-glucosamine 1,4'-bisphosphate. ATP + Lipid A disaccharide <=> ADP + 2,3,2'3'-Tetrakis(3-hydroxytetradecanoyl)-D-glucosaminyl-1,6-beta-D-glucosamine 1,4'-bisphosphate (R04657, EC 2.7.1.130). Catalysed by tetraacyldisaccharide 4'-kinase: lpxK (DF168_01721).
7. 2,3,2'3'-Tetrakis(3-hydroxytetradecanoyl)-D-glucosaminyl-1,6-beta-D-glucosamine 1,4'-bisphosphate => 3-Deoxy-D-manno-octulosonyl-lipid IV(A). 2,3,2'3'-Tetrakis(3-hydroxytetradecanoyl)-D-glucosaminyl-1,6-beta-D-glucosamine 1,4'-bisphosphate + CMP-3-deoxy-D-manno-octulosonate <=> 3-Deoxy-D-manno-octulosonyl-lipid IV(A) + CMP (R04658, EC 2.4.99.12). Catalysed by 3-deoxy-D-manno-octulosonic-acid transferase: waaA (DF168_01419).
8. 3-Deoxy-D-manno-octulosonyl-lipid IV(A) => KDO2-lipid IVA. 3-Deoxy-D-manno-octulosonyl-lipid IV(A) + CMP-3-deoxy-D-manno-octulosonate <=> KDO2-lipid IVA + CMP (R05074, EC 2.4.99.13). Catalysed by 3-deoxy-D-manno-octulosonic-acid transferase: waaA.
9. KDO2-lipid IVA => Lauroyl-KDO2-lipid IV(A). Reaction R05146. No gene is listed for this step.
10. Lauroyl-KDO2-lipid IV(A) => KDO2-lipid A. Reaction R05075. No gene is listed for this step.

[Further reactions]
  D-Arabinose 5-phosphate => 3-Deoxy-D-manno-octulosonate 8-phosphate. 3-Deoxy-D-manno-octulosonate 8-phosphate + Orthophosphate <=> Phosphoenolpyruvate + D-Arabinose 5-phosphate + H2O (R03254, EC 2.5.1.55). Catalysed by 2-dehydro-3-deoxyphosphooctonate aldolase (KDO 8-P synthase): kdsA (DF168_01446).
  3-Deoxy-D-manno-octulosonate => CMP-3-deoxy-D-manno-octulosonate. CTP + 3-Deoxy-D-manno-octulosonate <=> Diphosphate + CMP-3-deoxy-D-manno-octulosonate (R03351, EC 2.7.7.38). Catalysed by 3-deoxy-manno-octulosonate cytidylyltransferase (CMP-KDO synthetase): kdsB (DF168_01067).
  Sedoheptulose 7-phosphate <=> D-glycero-beta-D-manno-Heptose 7-phosphate (R05645, EC 5.3.1.28). Catalysed by D-sedoheptulose 7-phosphate isomerase: gmhA1 (DF168_00465).
  D-glycero-beta-D-manno-Heptose 7-phosphate => D-glycero-beta-D-manno-Heptose 1,7-bisphosphate. ATP + D-glycero-beta-D-manno-Heptose 7-phosphate <=> ADP + D-glycero-beta-D-manno-Heptose 1,7-bisphosphate (R05646, EC 2.7.1.167). Catalysed by D-glycero-beta-D-manno-heptose-7-phosphate kinase: hldE_2 (DF168_01373).
  D-glycero-beta-D-manno-Heptose 1,7-bisphosphate => D-glycero-beta-D-manno-Heptose 1-phosphate. D-glycero-beta-D-manno-Heptose 1,7-bisphosphate + H2O <=> D-glycero-beta-D-manno-Heptose 1-phosphate + Orthophosphate (R05647, EC 3.1.3.82). Catalysed by D-glycero-D-manno-heptose 1,7-bisphosphate phosphatase: gmhB (DF168_01372).
  D-glycero-beta-D-manno-Heptose 1-phosphate => ADP-D-glycero-beta-D-manno-heptose. ATP + D-glycero-beta-D-manno-Heptose 1-phosphate <=> Diphosphate + ADP-D-glycero-beta-D-manno-heptose (R05644, EC 2.7.7.70). Catalysed by D-glycero-beta-D-manno-heptose 1-phosphate adenylyltransferase: hldE_1 (DF168_01099).
  ADP-D-glycero-beta-D-manno-heptose <=> ADP-L-glycero-beta-D-manno-heptose (R05176, EC 5.1.3.20). Catalysed by ADP-L-glycero-D-manno-heptose 6-epimerase: hldD (DF168_00790).
  Sedoheptulose 7-phosphate <=> D-glycero-alpha-D-manno-Heptose 7-phosphate (R09769, EC 5.3.1.28). Catalysed by D-sedoheptulose 7-phosphate isomerase: gmhA1.
  D-glycero-alpha-D-manno-Heptose 7-phosphate => D-glycero-alpha-D-manno-Heptose 1,7-bisphosphate. D-glycero-alpha-D-manno-Heptose 7-phosphate + ATP <=> D-glycero-alpha-D-manno-Heptose 1,7-bisphosphate + ADP (R09770, EC 2.7.1.168). Catalysed by D-glycero-alpha-D-manno-heptose-7-phosphate kinase: hddA (DF168_01773).
  D-glycero-alpha-D-manno-Heptose 1,7-bisphosphate => D-glycero-alpha-D-manno-Heptose 1-phosphate. D-glycero-alpha-D-manno-Heptose 1,7-bisphosphate + H2O <=> D-glycero-alpha-D-manno-Heptose 1-phosphate + Orthophosphate (R09771, EC 3.1.3.83). Catalysed by D-glycero-D-manno-heptose 1,7-bisphosphate phosphatase: gmhB.
  D-Arabinose 5-phosphate <=> D-Ribulose 5-phosphate (R01530, EC 5.3.1.13). Catalysed by arabinose-5-phosphate isomerase: kdsD (DF168_01445).
  3-Deoxy-D-manno-octulosonyl-lipid IV(A) + CMP-3-deoxy-D-manno-octulosonate <=> Di[3-deoxy-D-manno-octulosonyl]-lipid IV(A) + CMP (R06285, EC 2.4.99.13). Catalysed by 3-deoxy-D-manno-octulosonic-acid transferase: waaA.
